Organism: Glycine max
Source: MapMan bin assignment (PLAZA 5.0)

Genes assigned to this bin (13):
- LOC100778868 (K(+) efflux antiporter 4)
- LOC100788884 (K(+) efflux antiporter 4)
- LOC100791174 (K(+) efflux antiporter 2, chloroplastic)
- LOC100798214 (K(+) efflux antiporter 3, chloroplastic)
- LOC100798822 (K(+) efflux antiporter 2, chloroplastic)
- LOC100799476 (K(+) efflux antiporter 5)
- LOC100800102 (K(+) efflux antiporter 4)
- LOC100800772 (K(+) efflux antiporter 2, chloroplastic)
- LOC100806734 (K(+) efflux antiporter 3, chloroplastic)
- LOC100810302 (K(+) efflux antiporter 5)
- LOC100811030 (K(+) efflux antiporter 6)
- LOC100816510 (K(+) efflux antiporter 6)
- LOC100818163 (K(+) efflux antiporter 2, chloroplastic)

MapMan bin: Solute transport > carrier-mediated transport > CPA superfamily > CPA-2 family > proton:potassium cation antiporter (KEA)
Identifier: 24.2.8.2.2
Parent bin: Solute transport > carrier-mediated transport > CPA superfamily > CPA-2 family
